Acetyl-CoA biosynthesis in Thioflavicoccus mobilis 8321

Class: Metabolic intermediate biosynthesis. Proteins placed by automatic annotation (unreviewed entries).

Sub-pathway: acetyl-CoA from acetate
Step 1 of 2: acetate kinase (EC 2.7.2.1). Genes: ackA (Thimo_1934, L0GZG1)
  acetate + ATP = acetyl phosphate + ADP [RHEA:11352]
Step 2 of 2: phosphate acetyltransferase (EC 2.3.1.8). Genes: Thimo_1933 (L0GVB7)
  acetyl-CoA + phosphate = acetyl phosphate + CoA [RHEA:19521]
